MapMan bin: Protein modification > phosphorylation > protein kinase (BUD32)
Species: Marchantia polymorpha
Database: MapMan bin assignment (MapMan store resource 538)
Identifier: 18.4.9
Parent bin: Protein modification > phosphorylation

Genes assigned to this bin (1):
- mapoly0133s0052
